External stimuli response > symbiont > symbiosis signalling pathway > infection-specific kinase (RINRK)
Aegilops tauschii, MapMan bin assignment (PLAZA 5.0)

Identifier: 26.10.1.11
Parent bin: External stimuli response > symbiont > symbiosis signalling pathway

Genes assigned to this bin (2):
- AET3Gv20611400
- AET5Gv20486300
